Organism: Populus trichocarpa
Source: MapMan bin assignment (PLAZA 5.0)

Genes assigned to this bin (4):
LOC18098647, LOC7478929, LOC7487794, LOC7491291

MapMan bin: Protein biosynthesis > ribosome biogenesis > large ribosomal subunit (LSU) > LSU proteome > component RPL18
Identifier: 17.1.2.1.18
Parent bin: Protein biosynthesis > ribosome biogenesis > large ribosomal subunit (LSU) > LSU proteome
